Glyoxylate cycle in Orrella marina

Class: Carbohydrate metabolism. Proteins placed by automatic annotation (unreviewed entries).

Sub-pathway: (S)-malate from isocitrate
Step 2 of 2: malate synthase (EC 2.3.3.9). Genes: glcB (DBV39_08925, A0A2R4XJC7)
  glyoxylate + acetyl-CoA + H2O = (S)-malate + CoA + H(+) [RHEA:18181]
